A KEGG organism pathway
Organism: Streptomyces lividans (Prokaryotes > Bacteria > Actinomycetota > Streptomyces)
Projected from a reference pathway through KEGG orthologs, so not all of it need apply to this organism.

Reaction sequence 1
1. Phosphoenolpyruvate + CO2 => Oxaloacetate. Orthophosphate + Oxaloacetate <=> H2O + Phosphoenolpyruvate + CO2 (R00345, EC 4.1.1.31). Catalysed by phosphoenolpyruvate carboxylase: ppc (SLIV_22045).
2. Oxaloacetate => (S)-Malate. (S)-Malate + NAD+ <=> Oxaloacetate + NADH + H+ (R00342, EC 1.1.1.37). Catalysed by malate dehydrogenase: mdh (SLIV_14235).

Reaction sequence 2 (genes listed for only part of it)
1. CO2 + D-Ribulose 1,5-bisphosphate => 3-Phospho-D-glycerate. Reaction R00024. No gene is listed for this step.
2. 3-Phospho-D-glycerate => 3-Phospho-D-glyceroyl phosphate. ATP + 3-Phospho-D-glycerate <=> ADP + 3-Phospho-D-glyceroyl phosphate (R01512, EC 2.7.2.3). Catalysed by phosphoglycerate kinase: pgk (SLIV_27985).
3. 3-Phospho-D-glyceroyl phosphate => D-Glyceraldehyde 3-phosphate. D-Glyceraldehyde 3-phosphate + Orthophosphate + NAD+ <=> 3-Phospho-D-glyceroyl phosphate + NADH + H+ (R01061, EC 1.2.1.12). Catalysed by glyceraldehyde 3-phosphate dehydrogenase (phosphorylating): gap1 (SLIV_01755), SLIV_04050, gap2 (SLIV_27980).
4. D-Glyceraldehyde 3-phosphate <=> Glycerone phosphate (R01015, EC 5.3.1.1). Catalysed by triosephosphate isomerase (TIM): tpiA (SLIV_27990), SLIV_35055.
5. D-Glyceraldehyde 3-phosphate + Glycerone phosphate => D-Fructose 1,6-bisphosphate. D-Fructose 1,6-bisphosphate <=> Glycerone phosphate + D-Glyceraldehyde 3-phosphate (R01068, EC 4.1.2.13). Catalysed by fructose-bisphosphate aldolase, class II: SLIV_09345, fba (SLIV_20045).
6. D-Fructose 1,6-bisphosphate => D-Fructose 6-phosphate. D-Fructose 1,6-bisphosphate + H2O <=> D-Fructose 6-phosphate + Orthophosphate (R00762, EC 3.1.3.11). Catalysed by fructose-1,6-bisphosphatase II: glpX (SLIV_13150).
7. D-Fructose 6-phosphate + D-Glyceraldehyde 3-phosphate <=> D-Erythrose 4-phosphate + D-Xylulose 5-phosphate (R01067, EC 2.2.1.1). Catalysed by transketolase: tkt1 (SLIV_05195), tkt2 (SLIV_05940), tkt3 (SLIV_28040).
8. D-Erythrose 4-phosphate + Glycerone phosphate => Sedoheptulose 1,7-bisphosphate. Sedoheptulose 1,7-bisphosphate <=> Glycerone phosphate + D-Erythrose 4-phosphate (R01829, EC 4.1.2.13). Catalysed by fructose-bisphosphate aldolase, class II: SLIV_09345, fba.
9. From the product of step 7: D-Erythrose 4-phosphate + D-Fructose 6-phosphate => Sedoheptulose 7-phosphate + D-Glyceraldehyde 3-phosphate. Sedoheptulose 7-phosphate + D-Glyceraldehyde 3-phosphate <=> D-Erythrose 4-phosphate + D-Fructose 6-phosphate (R08575, EC 2.2.1.2). Catalysed by transaldolase: tal1 (SLIV_05200), tal2 (SLIV_28035).
10. From the product of step 8: Sedoheptulose 1,7-bisphosphate => Sedoheptulose 7-phosphate. Reaction R01845. No gene is listed for this step.
11. Sedoheptulose 7-phosphate + D-Glyceraldehyde 3-phosphate <=> D-Ribose 5-phosphate + D-Xylulose 5-phosphate (R01641, EC 2.2.1.1). Catalysed by transketolase: tkt1, tkt2, tkt3.
12. D-Ribose 5-phosphate <=> D-Ribulose 5-phosphate (R01056, EC 5.3.1.6). Catalysed by ribose 5-phosphate isomerase B: rpiB (SLIV_24530), SLIV_31675, SLIV_35050.
13. From the product of step 11: D-Xylulose 5-phosphate => D-Ribulose 5-phosphate. D-Ribulose 5-phosphate <=> D-Xylulose 5-phosphate (R01529, EC 5.1.3.1). Catalysed by ribulose-phosphate 3-epimerase: rpe (SLIV_30445).
14. D-Ribulose 5-phosphate => D-Ribulose 1,5-bisphosphate. Reaction R01523. No gene is listed for this step.

Further reactions
  Pyruvate => Phosphoenolpyruvate. ATP + Pyruvate + Orthophosphate <=> AMP + Phosphoenolpyruvate + Diphosphate (R00206, EC 2.7.9.1). Catalysed by pyruvate, orthophosphate dikinase: SLIV_25215, ppdK (SLIV_36855).

The pathway described above: Carbon fixation in photosynthetic organisms - Streptomyces lividans
KEGG pathway slv00710
Class: Metabolism > Energy metabolism

Modules complete in this genome
  CAM (Crassulacean acid metabolism), dark (M00168)
